One subsystem of AGORA2 Pantoea agglomerans P10c, a genome-scale metabolic model of Pantoea agglomerans P10c, version 2.01: 189 reactions and 26 genes (part 2 of 2).
Reactions are grouped by the subsystem they have in other AGORA2 strains.

97. anteisoheptadecanoyl-glycerol-3-phosphate O-acyltransferase, EC 2.3.1.15
   fa12coa,Anteiso-C17:0 CoA Anteisoheptadecanoyl-CoA + Glycerol 3-phosphate → 1-anteisoheptadecanoyl-sn-glycerol 3-phosphate (14-methyl-hexadecanoyl, anteiso-C17) + CoA  (cytoplasm)
   Genes: Pantoea_agglomerans_P10c__.RAST.CDS.1665 or (Pantoea_agglomerans_P10c__.RAST.CDS.2869 and Pantoea_agglomerans_P10c__.RAST.CDS.855)

98. anteisoheptadecanoyl-1-acylglycerol-3-phosphate O-acyltransferase, EC 2.3.1.51
   1-anteisoheptadecanoyl-sn-glycerol 3-phosphate (14-methyl-hexadecanoyl, anteiso-C17) + fa12coa,Anteiso-C17:0 CoA Anteisoheptadecanoyl-CoA → CoA + 1,2-dianteisoheptadecanoyl-sn-glycerol 3-phosphate (14-methyl-hexadecanoyl, anteiso-C17)  (cytoplasm)
   Genes: Pantoea_agglomerans_P10c__.RAST.CDS.830

99. anteisoheptadecanoyl-phosphatidate cytidylyltransferase, EC 2.7.7.41
   CTP + H+ + 1,2-dianteisoheptadecanoyl-sn-glycerol 3-phosphate (14-methyl-hexadecanoyl, anteiso-C17) → CDP-1,2-dianteisoheptadecanoylglycerol (14-methyl-hexadecanoyl, anteiso-C17) + Diphosphate  (cytoplasm)
   Genes: Pantoea_agglomerans_P10c__.RAST.CDS.2121

100. anteisoheptadecanoyl-CDPdiacylglycerolsn-glycerol-3-phosphate 3-phosphatidyltransferase, EC 2.7.8.5
   CDP-1,2-dianteisoheptadecanoylglycerol (14-methyl-hexadecanoyl, anteiso-C17) + Glycerol 3-phosphate → CMP + H+ + Phosphatidylglycerophosphate (14-methyl-hexadecanoyl, anteiso-C17)  (cytoplasm)
   Genes: Pantoea_agglomerans_P10c__.RAST.CDS.2790

101. anteisoheptadecanoyl-Phosphatidylglycerophosphate phosphohydrolase, EC 3.1.3.27
   H2O + Phosphatidylglycerophosphate (14-methyl-hexadecanoyl, anteiso-C17) → Phosphatidylglycerol (14-methyl-hexadecanoyl, anteiso-C17) + phosphate  (cytoplasm)
   Genes: Pantoea_agglomerans_P10c__.RAST.CDS.2280 or Pantoea_agglomerans_P10c__.RAST.CDS.3468

102. anteisoheptadecanoyl-CDPdiacylglycerol-serine O-phosphatidyltransferase, EC 2.7.8.8
   CDP-1,2-dianteisoheptadecanoylglycerol (14-methyl-hexadecanoyl, anteiso-C17) + L-serine → CMP + H+ + Phosphatidylserine (14-methyl-hexadecanoyl, anteiso-C17)  (cytoplasm)
   Genes: Pantoea_agglomerans_P10c__.RAST.CDS.4335

103. anteisoheptadecanoyl-phosphatidylserine decarboxylase, EC 4.1.1.65
   H+ + Phosphatidylserine (14-methyl-hexadecanoyl, anteiso-C17) → CO2 + Phosphatidylethanolamine (14-methyl-hexadecanoyl, anteiso-C17)  (cytoplasm)
   Genes: Pantoea_agglomerans_P10c__.RAST.CDS.963

104. isotetradecanoyl-glycerol-3-phosphate O-acyltransferase, EC 2.3.1.15
   Glycerol 3-phosphate + H+ + fa1coa,Iso-C14:0 CoA Isotetradecanoyl-CoA → 1-isotetradecanoyl-sn-glycerol 3-phosphate (12-methyl-tridecanoyl, iso-C14) + CoA  (cytoplasm)
   Genes: Pantoea_agglomerans_P10c__.RAST.CDS.1665 or (Pantoea_agglomerans_P10c__.RAST.CDS.855 and Pantoea_agglomerans_P10c__.RAST.CDS.2869)

105. isotetradecanoyl-1-acylglycerol-3-phosphate O-acyltransferase, EC 2.3.1.51
   1-isotetradecanoyl-sn-glycerol 3-phosphate (12-methyl-tridecanoyl, iso-C14) + fa1coa,Iso-C14:0 CoA Isotetradecanoyl-CoA → CoA + H+ + 1,2-diisotetradecanoyl-sn-glycerol 3-phosphate (12-methyl-tridecanoyl, iso-C14)  (cytoplasm)
   Genes: Pantoea_agglomerans_P10c__.RAST.CDS.830

106. isotetradecanoyl-phosphatidate cytidylyltransferase, EC 2.7.7.41
   CTP + H+ + 1,2-diisotetradecanoyl-sn-glycerol 3-phosphate (12-methyl-tridecanoyl, iso-C14) → CDP-1,2-diisotetradecanoylglycerol (12-methyl-tridecanoyl, iso-C14) + Diphosphate  (cytoplasm)
   Genes: Pantoea_agglomerans_P10c__.RAST.CDS.2121

107. isotetradecanoyl-CDPdiacylglycerolsn-glycerol-3-phosphate 3-phosphatidyltransferase, EC 2.7.8.5
   CDP-1,2-diisotetradecanoylglycerol (12-methyl-tridecanoyl, iso-C14) + Glycerol 3-phosphate → CMP + H+ + Phosphatidylglycerophosphate (12-methyltridecanoyl, iso-C14)  (cytoplasm)
   Genes: Pantoea_agglomerans_P10c__.RAST.CDS.2790

108. isotetradecanoyl-Phosphatidylglycerophosphate phosphohydrolase, EC 3.1.3.27
   H2O + Phosphatidylglycerophosphate (12-methyltridecanoyl, iso-C14) → Phosphatidylglycerol (12-methyltridecanoyl, iso-C14) + phosphate  (cytoplasm)
   Genes: Pantoea_agglomerans_P10c__.RAST.CDS.2280 or Pantoea_agglomerans_P10c__.RAST.CDS.3468

109. isotetradecanoyl-CDPdiacylglycerol-serine O-phosphatidyltransferase, EC 2.7.8.8
   CDP-1,2-diisotetradecanoylglycerol (12-methyl-tridecanoyl, iso-C14) + L-serine → CMP + H+ + Phosphatidylserine (12-methyl-tridecanoyl, iso-C14)  (cytoplasm)
   Genes: Pantoea_agglomerans_P10c__.RAST.CDS.4335

110. isotetradecanoyl-phosphatidylserine decarboxylase, EC 4.1.1.65
   H+ + Phosphatidylserine (12-methyl-tridecanoyl, iso-C14) → CO2 + Phosphatidylethanolamine (12-methyl-tridecanoyl, iso-C14)  (cytoplasm)
   Genes: Pantoea_agglomerans_P10c__.RAST.CDS.963

111. isopentadecanoyl-glycerol-3-phosphate O-acyltransferase, EC 2.3.1.15
   Glycerol 3-phosphate + H+ + fa3coa,Iso-C15:0 CoA Isopentadecanoyl-CoA → 1-isopentadecanoyl-sn-glycerol 3-phosphate (13-methyl-tetradecanoyl, iso-C15) + CoA  (cytoplasm)
   Genes: Pantoea_agglomerans_P10c__.RAST.CDS.1665 or (Pantoea_agglomerans_P10c__.RAST.CDS.855 and Pantoea_agglomerans_P10c__.RAST.CDS.2869)

112. isopentadecanoyl-1-acylglycerol-3-phosphate O-acyltransferase, EC 2.3.1.51
   1-isopentadecanoyl-sn-glycerol 3-phosphate (13-methyl-tetradecanoyl, iso-C15) + fa3coa,Iso-C15:0 CoA Isopentadecanoyl-CoA → CoA + H+ + 1,2-diisopentadecanoyl-sn-glycerol 3-phosphate (13-methyl-tetradecanoyl, iso-C15)  (cytoplasm)
   Genes: Pantoea_agglomerans_P10c__.RAST.CDS.830

113. isopentadecanoyl-phosphatidate cytidylyltransferase, EC 2.7.7.41
   CTP + H+ + 1,2-diisopentadecanoyl-sn-glycerol 3-phosphate (13-methyl-tetradecanoyl, iso-C15) → CDP-1,2-diisopentadecanoylglycerol (13-methyl-tetradecanoyl, iso-C15) + Diphosphate  (cytoplasm)
   Genes: Pantoea_agglomerans_P10c__.RAST.CDS.2121

114. isopentadecanoyl-CDPdiacylglycerolsn-glycerol-3-phosphate 3-phosphatidyltransferase, EC 2.7.8.5
   CDP-1,2-diisopentadecanoylglycerol (13-methyl-tetradecanoyl, iso-C15) + Glycerol 3-phosphate → CMP + H+ + Phosphatidylglycerophosphate (13-methyltetradecanoyl, iso-C15)  (cytoplasm)
   Genes: Pantoea_agglomerans_P10c__.RAST.CDS.2790

115. isopentadecanoyl-Phosphatidylglycerophosphate phosphohydrolase, EC 3.1.3.27
   H2O + Phosphatidylglycerophosphate (13-methyltetradecanoyl, iso-C15) → Phosphatidylglycerol (13-methyltetradecanoyl, iso-C15) + phosphate  (cytoplasm)
   Genes: Pantoea_agglomerans_P10c__.RAST.CDS.2280 or Pantoea_agglomerans_P10c__.RAST.CDS.3468

116. isopentadecanoyl-CDPdiacylglycerol-serine O-phosphatidyltransferase, EC 2.7.8.8
   CDP-1,2-diisopentadecanoylglycerol (13-methyl-tetradecanoyl, iso-C15) + L-serine → CMP + H+ + Phosphatidylserine (13-methyl-tetradecanoyl, iso-C15)  (cytoplasm)
   Genes: Pantoea_agglomerans_P10c__.RAST.CDS.4335

117. isopentadecanoyl-phosphatidylserine decarboxylase, EC 4.1.1.65
   H+ + Phosphatidylserine (13-methyl-tetradecanoyl, iso-C15) → CO2 + Phosphatidylethanolamine (13-methyl-tetradecanoyl, iso-C15)  (cytoplasm)
   Genes: Pantoea_agglomerans_P10c__.RAST.CDS.963

118. isohexadecanoyl-glycerol-3-phosphate O-acyltransferase, EC 2.3.1.15
   Glycerol 3-phosphate + H+ + fa6coa,Iso-C16:0 CoA Isohexadecanoyl-CoA → 1-isohexadecanoyl-sn-glycerol 3-phosphate (14-methyl-pentadecanoyl, iso-C16) + CoA  (cytoplasm)
   Genes: Pantoea_agglomerans_P10c__.RAST.CDS.1665 or (Pantoea_agglomerans_P10c__.RAST.CDS.855 and Pantoea_agglomerans_P10c__.RAST.CDS.2869)

119. isohexadecanoyl-1-acylglycerol-3-phosphate O-acyltransferase, EC 2.3.1.51
   1-isohexadecanoyl-sn-glycerol 3-phosphate (14-methyl-pentadecanoyl, iso-C16) + fa6coa,Iso-C16:0 CoA Isohexadecanoyl-CoA → CoA + H+ + 1,2-diisohexadecanoyl-sn-glycerol 3-phosphate (14-methyl-pentadecanoyl, iso-C16)  (cytoplasm)
   Genes: Pantoea_agglomerans_P10c__.RAST.CDS.830

120. isohexadecanoyl-phosphatidate cytidylyltransferase, EC 2.7.7.41
   CTP + H+ + 1,2-diisohexadecanoyl-sn-glycerol 3-phosphate (14-methyl-pentadecanoyl, iso-C16) → CDP-1,2-diisohexadecanoylglycerol (14-methyl-pentadecanoyl, iso-C16) + Diphosphate  (cytoplasm)
   Genes: Pantoea_agglomerans_P10c__.RAST.CDS.2121

121. isohexadecanoyl-CDPdiacylglycerolsn-glycerol-3-phosphate 3-phosphatidyltransferase, EC 2.7.8.5
   CDP-1,2-diisohexadecanoylglycerol (14-methyl-pentadecanoyl, iso-C16) + Glycerol 3-phosphate → CMP + H+ + Phosphatidylglycerophosphate (14-methylpentadecanoyl, iso-C16)  (cytoplasm)
   Genes: Pantoea_agglomerans_P10c__.RAST.CDS.2790

122. isohexadecanoyl-Phosphatidylglycerophosphate phosphohydrolase, EC 3.1.3.27
   H2O + Phosphatidylglycerophosphate (14-methylpentadecanoyl, iso-C16) → Phosphatidylglycerol (14-methylpentadecanoyl, iso-C16) + phosphate  (cytoplasm)
   Genes: Pantoea_agglomerans_P10c__.RAST.CDS.2280 or Pantoea_agglomerans_P10c__.RAST.CDS.3468

123. isohexadecanoyl-CDPdiacylglycerol-serine O-phosphatidyltransferase, EC 2.7.8.8
   CDP-1,2-diisohexadecanoylglycerol (14-methyl-pentadecanoyl, iso-C16) + L-serine → CMP + H+ + Phosphatidylserine (14-methyl-pentadecanoyl, iso-C16)  (cytoplasm)
   Genes: Pantoea_agglomerans_P10c__.RAST.CDS.4335

124. isohexadecanoyl-phosphatidylserine decarboxylase, EC 4.1.1.65
   H+ + Phosphatidylserine (14-methyl-pentadecanoyl, iso-C16) → CO2 + Phosphatidylethanolamine (14-methyl-pentadecanoyl, iso-C16)  (cytoplasm)
   Genes: Pantoea_agglomerans_P10c__.RAST.CDS.963

125. isoheptadecanoyl-glycerol-3-phosphate O-acyltransferase, EC 2.3.1.15
   Glycerol 3-phosphate + fa11coa, Iso-C17:0 CoA Isoheptadecanoyl-CoA → 1-isoheptadecanoyl-sn-glycerol 3-phosphate (15-methyl-hexadecanoyl, iso-C17) + CoA  (cytoplasm)
   Genes: Pantoea_agglomerans_P10c__.RAST.CDS.1665 or (Pantoea_agglomerans_P10c__.RAST.CDS.2869 and Pantoea_agglomerans_P10c__.RAST.CDS.855)

126. isoheptadecanoyl-1-acylglycerol-3-phosphate O-acyltransferase, EC 2.3.1.51
   1-isoheptadecanoyl-sn-glycerol 3-phosphate (15-methyl-hexadecanoyl, iso-C17) + fa11coa, Iso-C17:0 CoA Isoheptadecanoyl-CoA → CoA + 1,2-diisoheptadecanoyl-sn-glycerol 3-phosphate (15-methyl-hexadecanoyl, iso-C17)  (cytoplasm)
   Genes: Pantoea_agglomerans_P10c__.RAST.CDS.830

127. isoheptadecanoyl-phosphatidate cytidylyltransferase, EC 2.7.7.41
   CTP + H+ + 1,2-diisoheptadecanoyl-sn-glycerol 3-phosphate (15-methyl-hexadecanoyl, iso-C17) → CDP-1,2-diisoheptadecanoylglycerol (15-methyl-hexadecanoyl, iso-C17) + Diphosphate  (cytoplasm)
   Genes: Pantoea_agglomerans_P10c__.RAST.CDS.2121

128. isoheptadecanoyl-CDPdiacylglycerolsn-glycerol-3-phosphate 3-phosphatidyltransferase, EC 2.7.8.5
   CDP-1,2-diisoheptadecanoylglycerol (15-methyl-hexadecanoyl, iso-C17) + Glycerol 3-phosphate → CMP + H+ + Phosphatidylglycerophosphate (15-methyl-hexadecanoyl, iso-C17)  (cytoplasm)
   Genes: Pantoea_agglomerans_P10c__.RAST.CDS.2790

129. isoheptadecanoyl-Phosphatidylglycerophosphate phosphohydrolase, EC 3.1.3.27
   H2O + Phosphatidylglycerophosphate (15-methyl-hexadecanoyl, iso-C17) → Phosphatidylglycerol (15-methyl-hexadecanoyl, iso-C17) + phosphate  (cytoplasm)
   Genes: Pantoea_agglomerans_P10c__.RAST.CDS.2280 or Pantoea_agglomerans_P10c__.RAST.CDS.3468

130. isoheptadecanoyl-CDPdiacylglycerol-serine O-phosphatidyltransferase, EC 2.7.8.8
   CDP-1,2-diisoheptadecanoylglycerol (15-methyl-hexadecanoyl, iso-C17) + L-serine → CMP + H+ + Phosphatidylserine (15-methyl-hexadecanoyl, iso-C17)  (cytoplasm)
   Genes: Pantoea_agglomerans_P10c__.RAST.CDS.4335

131. isoheptadecanoyl-phosphatidylserine decarboxylase, EC 4.1.1.65
   H+ + Phosphatidylserine (15-methyl-hexadecanoyl, iso-C17) → CO2 + Phosphatidylethanolamine (15-methyl-hexadecanoyl, iso-C17)  (cytoplasm)
   Genes: Pantoea_agglomerans_P10c__.RAST.CDS.963

132. glycerol-3-phosphate dehydrogenase (NADP), EC 1.1.1.94
   Glycerol 3-phosphate + NADP+ → Dihydroxyacetone phosphate + H+ + NADPH  (cytoplasm)
   Genes: Pantoea_agglomerans_P10c__.RAST.CDS.1319

133. glycerol-3-phosphate dehydrogenase (ubiquinone-8), EC 1.1.99.5
   Glycerol 3-phosphate + Ubiquinone-8 → Dihydroxyacetone phosphate + Ubiquinol-8  (cytoplasm)
   Genes: Pantoea_agglomerans_P10c__.RAST.CDS.1122

134. glycerol-3-phosphate dehydrogenase (menaquinone-8), EC 1.1.99.5
   Glycerol 3-phosphate + Menaquinone 8 → Dihydroxyacetone phosphate + Menaquinol 8  (cytoplasm)
   Genes: Pantoea_agglomerans_P10c__.RAST.CDS.1122

135. glycerol-3-phosphate dehydrogenase (demethylmenaquinone-8), EC 1.1.99.5
   2-Demethylmenaquinone 8 + Glycerol 3-phosphate → 2-Demethylmenaquinol 8 + Dihydroxyacetone phosphate  (cytoplasm)
   Genes: Pantoea_agglomerans_P10c__.RAST.CDS.1122

136. glycerol 3 phosphate dehydrogenase FAD irreversible
   FAD + Glycerol 3-phosphate → Dihydroxyacetone phosphate + FADH2  (cytoplasm)
   Genes: Pantoea_agglomerans_P10c__.RAST.CDS.1122

137. Phosphatidylserine syntase (n-C14:0), EC 2.7.8.8
   CDP-1,2-ditetradecanoylglycerol + L-serine → CMP + H+ + phosphatidylserine (ditetradecanoyl, n-C14:0)  (cytoplasm)
   Genes: Pantoea_agglomerans_P10c__.RAST.CDS.4335

138. Phosphatidylserine decarboxylase (n-C14:0), EC 4.1.1.65
   H+ + phosphatidylserine (ditetradecanoyl, n-C14:0) → CO2 + phosphatidylethanolamine (ditetradecanoyl, n-C14:0)  (cytoplasm)
   Genes: Pantoea_agglomerans_P10c__.RAST.CDS.963

139. diacylglycerol kinase (n-C12:0), EC 2.7.1.107
   1,2-Diacyl-sn-glycerol (didodecanoyl, n-C12:0) + ATP → ADP + H+ + 1,2-didodecanoyl-sn-glycerol 3-phosphate  (cytoplasm)
   Genes: Pantoea_agglomerans_P10c__.RAST.CDS.1666

140. diacylglycerol kinase (n-C14:0), EC 2.7.1.107
   1,2-Diacyl-sn-glycerol (ditetradecanoyl, n-C14:0) + ATP → ADP + H+ + 1,2-ditetradecanoyl-sn-glycerol 3-phosphate  (cytoplasm)
   Genes: Pantoea_agglomerans_P10c__.RAST.CDS.1666

141. diacylglycerol kinase (n-C14:1), EC 2.7.1.107
   1,2-Diacyl-sn-glycerol (ditetradec-7-enoyl, n-C14:1) + ATP → ADP + H+ + 1,2-ditetradec-7-enoyl-sn-glycerol 3-phosphate  (cytoplasm)
   Genes: Pantoea_agglomerans_P10c__.RAST.CDS.1666

142. diacylglycerol kinase (n-C16:0), EC 2.7.1.107
   1,2-Diacyl-sn-glycerol (dihexadecanoyl, n-C16:0) + ATP → ADP + H+ + 1,2-dihexadecanoyl-sn-glycerol 3-phosphate  (cytoplasm)
   Genes: Pantoea_agglomerans_P10c__.RAST.CDS.1666

143. diacylglycerol kinase (n-C16:1), EC 2.7.1.107
   1,2-Diacyl-sn-glycerol (dihexadec-9-enoyl, n-C16:1) + ATP → ADP + H+ + 1,2-dihexadec-9-enoyl-sn-glycerol 3-phosphate  (cytoplasm)
   Genes: Pantoea_agglomerans_P10c__.RAST.CDS.1666

144. diacylglycerol kinase (n-C18:0), EC 2.7.1.107
   1,2-Diacyl-sn-glycerol (dioctadecanoyl, n-C18:0) + ATP → ADP + H+ + 1,2-dioctadecanoyl-sn-glycerol 3-phosphate  (cytoplasm)
   Genes: Pantoea_agglomerans_P10c__.RAST.CDS.1666

145. diacylglycerol kinase (n-C18:1), EC 2.7.1.107
   1,2-Diacyl-sn-glycerol (dioctadec-11-enoyl, n-C18:1) + ATP → ADP + H+ + 1,2-dioctadec-11-enoyl-sn-glycerol 3-phosphate  (cytoplasm)
   Genes: Pantoea_agglomerans_P10c__.RAST.CDS.1666

146. Glycerophosphodiester Phosphodiesterase (Glycerophosphocholine), EC 3.1.4.2, 3.1.4.46
   sn-Glycero-3-phosphocholine + H2O → Choline + Glycerol 3-phosphate + H+  (cytoplasm)
   Genes: Pantoea_agglomerans_P10c__.RAST.CDS.1150

147. anteisoheptadecanoyl-Diacylglycerol kinase, EC 2.7.1.107
   1,2-Dianteisoheptadecanoyl-sn-glycerol + ATP → ADP + H+ + 1,2-dianteisoheptadecanoyl-sn-glycerol 3-phosphate (14-methyl-hexadecanoyl, anteiso-C17)  (cytoplasm)
   Genes: Pantoea_agglomerans_P10c__.RAST.CDS.1666

148. anteisopentadecanoyl-Diacylglycerol kinase, EC 2.7.1.107
   1,2-Dianteisopentadecanoyl-sn-glycerol + ATP → ADP + H+ + 1,2-dianteisopentadecanoyl-sn-glycerol 3-phosphate (12-methyl-tetradecanoyl, anteiso-C15)  (cytoplasm)
   Genes: Pantoea_agglomerans_P10c__.RAST.CDS.1666

149. isoheptadecanoyl-Diacylglycerol kinase, EC 2.7.1.107
   1,2-Diisoheptadecanoyl-sn-glycerol + ATP → ADP + H+ + 1,2-diisoheptadecanoyl-sn-glycerol 3-phosphate (15-methyl-hexadecanoyl, iso-C17)  (cytoplasm)
   Genes: Pantoea_agglomerans_P10c__.RAST.CDS.1666

150. isohexadecanoyl-Diacylglycerol kinase, EC 2.7.1.107
   1,2-Diisohexadecanoyl-sn-glycerol + ATP → ADP + H+ + 1,2-diisohexadecanoyl-sn-glycerol 3-phosphate (14-methyl-pentadecanoyl, iso-C16)  (cytoplasm)
   Genes: Pantoea_agglomerans_P10c__.RAST.CDS.1666

151. isopentadecanoyl-Diacylglycerol kinase, EC 2.7.1.107
   1,2-Diisopentadecanoyl-sn-glycerol + ATP → ADP + H+ + 1,2-diisopentadecanoyl-sn-glycerol 3-phosphate (13-methyl-tetradecanoyl, iso-C15)  (cytoplasm)
   Genes: Pantoea_agglomerans_P10c__.RAST.CDS.1666

152. isotetradecanoyl-Diacylglycerol kinase, EC 2.7.1.107
   1,2-Diisotetradecanoyl-sn-glycerol + ATP → ADP + H+ + 1,2-diisotetradecanoyl-sn-glycerol 3-phosphate (12-methyl-tridecanoyl, iso-C14)  (cytoplasm)
   Genes: Pantoea_agglomerans_P10c__.RAST.CDS.1666

153. Lysophospholipase L1 (2-acylglycerophosphoethanolamine, n-C12:0), EC 3.1.1.5
   1-Acyl-sn-glycero-3-phosphoethanolamine (n-C12:0) + H2O → laurate + sn-Glycero-3-phosphoethanolamine + H+  (cytoplasm)
   Genes: Pantoea_agglomerans_P10c__.RAST.CDS.1584

154. Glycerophosphodiester phosphodiesterase (Glycerophosphoethanolamine), EC 3.1.4.46
   sn-Glycero-3-phosphoethanolamine + H2O → Ethanolamine + Glycerol 3-phosphate + H+  (cytoplasm)
   Genes: Pantoea_agglomerans_P10c__.RAST.CDS.1150

155. Lysophospholipase L1 (2-acylglycerophosphoethanolamine, n-C14:0), EC 3.1.1.5
   1-Acyl-sn-glycero-3-phosphoethanolamine (n-C14:0) + H2O → sn-Glycero-3-phosphoethanolamine + H+ + tetradecanoate (n-C14:0)  (cytoplasm)
   Genes: Pantoea_agglomerans_P10c__.RAST.CDS.1584

156. Lysophospholipase L1 (2-acylglycerophosphoethanolamine, n-C14:1), EC 3.1.1.5
   1-Acyl-sn-glycero-3-phosphoethanolamine (n-C14:1) + H2O → sn-Glycero-3-phosphoethanolamine + H+ + tetradecenoate (n-C14:1)  (cytoplasm)
   Genes: Pantoea_agglomerans_P10c__.RAST.CDS.1584

157. Lysophospholipase L1 (2-acylglycerophosphoethanolamine, n-C16:0), EC 3.1.1.5
   1-Acyl-sn-glycero-3-phosphoethanolamine (n-C16:0) + H2O → sn-Glycero-3-phosphoethanolamine + H+ + Hexadecanoate (n-C16:0)  (cytoplasm)
   Genes: Pantoea_agglomerans_P10c__.RAST.CDS.1584

158. Lysophospholipase L1 (2-acylglycerophosphoethanolamine, n-C16:1), EC 3.1.1.5
   1-Acyl-sn-glycero-3-phosphoethanolamine (n-C16:1) + H2O → sn-Glycero-3-phosphoethanolamine + H+ + Hexadecenoate (n-C16:1)  (cytoplasm)
   Genes: Pantoea_agglomerans_P10c__.RAST.CDS.1584

159. Lysophospholipase L1 (2-acylglycerophosphoethanolamine, n-C18:0), EC 3.1.1.5
   1-Acyl-sn-glycero-3-phosphoethanolamine (n-C18:0) + H2O → sn-Glycero-3-phosphoethanolamine + H+ + octadecanoate (n-C18:0)  (cytoplasm)
   Genes: Pantoea_agglomerans_P10c__.RAST.CDS.1584

160. Lysophospholipase L1 (2-acylglycerophosphoethanolamine, n-C18:1), EC 3.1.1.5
   1-Acyl-sn-glycero-3-phosphoethanolamine (n-C18:1) + H2O → sn-Glycero-3-phosphoethanolamine + H+ + octadecenoate (n-C18:1)  (cytoplasm)
   Genes: Pantoea_agglomerans_P10c__.RAST.CDS.1584

161. Lysophospholipase L1 (2-acylglycerophosphoglycerol, n-C12:0), EC 3.1.1.5
   1-Acyl-sn-glycero-3-phosphoglycerol (n-C12:0) + H2O → laurate + Glycerophosphoglycerol + H+  (cytoplasm)
   Genes: Pantoea_agglomerans_P10c__.RAST.CDS.1584

162. Glycerophosphodiester phosphodiesterase (Glycerophosphoglycerol), EC 3.1.4.46
   Glycerophosphoglycerol + H2O → Glycerol 3-phosphate + Glycerol + H+  (cytoplasm)
   Genes: Pantoea_agglomerans_P10c__.RAST.CDS.1150

163. Lysophospholipase L1 (2-acylglycerophosphoglycerol, n-C14:0), EC 3.1.1.5
   1-Acyl-sn-glycero-3-phosphoglycerol (n-C14:0) + H2O → Glycerophosphoglycerol + H+ + tetradecanoate (n-C14:0)  (cytoplasm)
   Genes: Pantoea_agglomerans_P10c__.RAST.CDS.1584

164. Lysophospholipase L1 (2-acylglycerophosphoglycerol, n-C14:1), EC 3.1.1.5
   1-Acyl-sn-glycero-3-phosphoglycerol (n-C14:1) + H2O → Glycerophosphoglycerol + H+ + tetradecenoate (n-C14:1)  (cytoplasm)
   Genes: Pantoea_agglomerans_P10c__.RAST.CDS.1584

165. Lysophospholipase L1 (2-acylglycerophosphoglycerol, n-C16:0), EC 3.1.1.5
   1-Acyl-sn-glycero-3-phosphoglycerol (n-C16:0) + H2O → Glycerophosphoglycerol + H+ + Hexadecanoate (n-C16:0)  (cytoplasm)
   Genes: Pantoea_agglomerans_P10c__.RAST.CDS.1584

166. Lysophospholipase L1 (2-acylglycerophosphoglycerol, n-C16:1), EC 3.1.1.5
   1-Acyl-sn-glycero-3-phosphoglycerol (n-C16:1) + H2O → Glycerophosphoglycerol + H+ + Hexadecenoate (n-C16:1)  (cytoplasm)
   Genes: Pantoea_agglomerans_P10c__.RAST.CDS.1584

167. Lysophospholipase L1 (2-acylglycerophosphoglycerol, n-C18:0), EC 3.1.1.5
   1-Acyl-sn-glycero-3-phosphoglycerol (n-C18:0) + H2O → Glycerophosphoglycerol + H+ + octadecanoate (n-C18:0)  (cytoplasm)
   Genes: Pantoea_agglomerans_P10c__.RAST.CDS.1584

168. Lysophospholipase L1 (2-acylglycerophosphoglycerol, n-C18:1), EC 3.1.1.5
   1-Acyl-sn-glycero-3-phosphoglycerol (n-C18:1) + H2O → Glycerophosphoglycerol + H+ + octadecenoate (n-C18:1)  (cytoplasm)
   Genes: Pantoea_agglomerans_P10c__.RAST.CDS.1584

169. Lysophospholipase L2 (2-acylglycerophosphotidate, n-C12:0), EC 3.1.1.5
   2-dodecanoyl-sn-glycerol 3-phosphate + H2O → laurate + Glycerol 3-phosphate + 2 H+  (cytoplasm)
   Genes: Pantoea_agglomerans_P10c__.RAST.CDS.1584

170. Lysophospholipase L2 (2-acylglycerophosphotidate, n-C14:0), EC 3.1.1.5
   2-tetradecanoyl-sn-glycerol 3-phosphate + H2O → Glycerol 3-phosphate + 2 H+ + tetradecanoate (n-C14:0)  (cytoplasm)
   Genes: Pantoea_agglomerans_P10c__.RAST.CDS.1584

171. Lysophospholipase L2 (2-acylglycerophosphotidate, n-C14:1), EC 3.1.1.5
   2-tetradec-7-enoyl-sn-glycerol 3-phosphate + H2O → Glycerol 3-phosphate + 2 H+ + tetradecenoate (n-C14:1)  (cytoplasm)
   Genes: Pantoea_agglomerans_P10c__.RAST.CDS.1584

172. Lysophospholipase L2 (2-acylglycerophosphotidate, n-C16:0), EC 3.1.1.5
   2-hexadecanoyl-sn-glycerol 3-phosphate + H2O → Glycerol 3-phosphate + 2 H+ + Hexadecanoate (n-C16:0)  (cytoplasm)
   Genes: Pantoea_agglomerans_P10c__.RAST.CDS.1584

173. Lysophospholipase L2 (2-acylglycerophosphotidate, n-C16:1), EC 3.1.1.5
   2-hexadec-9-enoyl-sn-glycerol 3-phosphate + H2O → Glycerol 3-phosphate + 2 H+ + Hexadecenoate (n-C16:1)  (cytoplasm)
   Genes: Pantoea_agglomerans_P10c__.RAST.CDS.1584

174. Lysophospholipase L2 (2-acylglycerophosphotidate, n-C18:0), EC 3.1.1.5
   2-octadecanoyl-sn-glycerol 3-phosphate + H2O → Glycerol 3-phosphate + 2 H+ + octadecanoate (n-C18:0)  (cytoplasm)
   Genes: Pantoea_agglomerans_P10c__.RAST.CDS.1584

175. Lysophospholipase L2 (2-acylglycerophosphotidate, n-C18:1), EC 3.1.1.5
   2-octadec-11-enoyl-sn-glycerol 3-phosphate + H2O → Glycerol 3-phosphate + 2 H+ + octadecenoate (n-C18:1)  (cytoplasm)
   Genes: Pantoea_agglomerans_P10c__.RAST.CDS.1584

176. Lysophospholipase L2 (2-acylglycerophosphoethanolamine, n-C12:0), EC 3.1.1.5
   2-Acyl-sn-glycero-3-phosphoethanolamine (n-C12:0) + H2O → laurate + sn-Glycero-3-phosphoethanolamine + H+  (cytoplasm)
   Genes: Pantoea_agglomerans_P10c__.RAST.CDS.1584

177. Lysophospholipase L2 (2-acylglycerophosphoethanolamine, n-C14:0), EC 3.1.1.5
   2-Acyl-sn-glycero-3-phosphoethanolamine (n-C14:0) + H2O → sn-Glycero-3-phosphoethanolamine + H+ + tetradecanoate (n-C14:0)  (cytoplasm)
   Genes: Pantoea_agglomerans_P10c__.RAST.CDS.1584

178. Lysophospholipase L2 (2-acylglycerophosphoethanolamine, n-C14:1), EC 3.1.1.5
   2-Acyl-sn-glycero-3-phosphoethanolamine (n-C14:1) + H2O → sn-Glycero-3-phosphoethanolamine + H+ + tetradecenoate (n-C14:1)  (cytoplasm)
   Genes: Pantoea_agglomerans_P10c__.RAST.CDS.1584

179. Lysophospholipase L2 (2-acylglycerophosphoethanolamine, n-C16:0), EC 3.1.1.5
   2-Acyl-sn-glycero-3-phosphoethanolamine (n-C16:0) + H2O → sn-Glycero-3-phosphoethanolamine + H+ + Hexadecanoate (n-C16:0)  (cytoplasm)
   Genes: Pantoea_agglomerans_P10c__.RAST.CDS.1584

180. Lysophospholipase L2 (2-acylglycerophosphoethanolamine, n-C16:1), EC 3.1.1.5
   2-Acyl-sn-glycero-3-phosphoethanolamine (n-C16:1) + H2O → sn-Glycero-3-phosphoethanolamine + H+ + Hexadecenoate (n-C16:1)  (cytoplasm)
   Genes: Pantoea_agglomerans_P10c__.RAST.CDS.1584

181. Lysophospholipase L2 (2-acylglycerophosphoethanolamine, n-C18:0), EC 3.1.1.5
   2-Acyl-sn-glycero-3-phosphoethanolamine (n-C18:0) + H2O → sn-Glycero-3-phosphoethanolamine + H+ + octadecanoate (n-C18:0)  (cytoplasm)
   Genes: Pantoea_agglomerans_P10c__.RAST.CDS.1584

182. Lysophospholipase L2 (2-acylglycerophosphoethanolamine, n-C18:1), EC 3.1.1.5
   2-Acyl-sn-glycero-3-phosphoethanolamine (n-C18:1) + H2O → sn-Glycero-3-phosphoethanolamine + H+ + octadecenoate (n-C18:1)  (cytoplasm)
   Genes: Pantoea_agglomerans_P10c__.RAST.CDS.1584

183. Lysophospholipase L2 (2-acylglycerophosphoglycerol, n-C12:0), EC 3.1.1.5
   2-Acyl-sn-glycero-3-phosphoglycerol (n-C12:0) + H2O → laurate + Glycerophosphoglycerol + H+  (cytoplasm)
   Genes: Pantoea_agglomerans_P10c__.RAST.CDS.1584

184. Lysophospholipase L2 (2-acylglycerophosphoglycerol, n-C14:0), EC 3.1.1.5
   2-Acyl-sn-glycero-3-phosphoglycerol (n-C14:0) + H2O → Glycerophosphoglycerol + H+ + tetradecanoate (n-C14:0)  (cytoplasm)
   Genes: Pantoea_agglomerans_P10c__.RAST.CDS.1584

185. Lysophospholipase L2 (2-acylglycerophosphoglycerol, n-C14:1), EC 3.1.1.5
   2-Acyl-sn-glycero-3-phosphoglycerol (n-C14:1) + H2O → Glycerophosphoglycerol + H+ + tetradecenoate (n-C14:1)  (cytoplasm)
   Genes: Pantoea_agglomerans_P10c__.RAST.CDS.1584

186. Lysophospholipase L2 (2-acylglycerophosphoglycerol, n-C16:0), EC 3.1.1.5
   2-Acyl-sn-glycero-3-phosphoglycerol (n-C16:0) + H2O → Glycerophosphoglycerol + H+ + Hexadecanoate (n-C16:0)  (cytoplasm)
   Genes: Pantoea_agglomerans_P10c__.RAST.CDS.1584

187. Lysophospholipase L2 (2-acylglycerophosphoglycerol, n-C16:1), EC 3.1.1.5
   2-Acyl-sn-glycero-3-phosphoglycerol (n-C16:1) + H2O → Glycerophosphoglycerol + H+ + Hexadecenoate (n-C16:1)  (cytoplasm)
   Genes: Pantoea_agglomerans_P10c__.RAST.CDS.1584

188. Lysophospholipase L2 (2-acylglycerophosphoglycerol, n-C18:0), EC 3.1.1.5
   2-Acyl-sn-glycero-3-phosphoglycerol (n-C18:0) + H2O → Glycerophosphoglycerol + H+ + octadecanoate (n-C18:0)  (cytoplasm)
   Genes: Pantoea_agglomerans_P10c__.RAST.CDS.1584

189. Lysophospholipase L2 (2-acylglycerophosphoglycerol, n-C18:1), EC 3.1.1.5
   2-Acyl-sn-glycero-3-phosphoglycerol (n-C18:1) + H2O → Glycerophosphoglycerol + H+ + octadecenoate (n-C18:1)  (cytoplasm)
   Genes: Pantoea_agglomerans_P10c__.RAST.CDS.1584

Subsystem: Glycerophospholipid metabolism